# CCDC172
Organism: Homo sapiens
Evidence: text mining, prediction, high-throughput screens or automatic expansion of pathway diagrams; not curated as such by hand
Identifier: P0C7W6
Protein name: Coiled-coil domain-containing protein 172

Text-mined or predicted regulation:
- Transcription factors without a cited paper, each regulates transcription of CCDC172: CTCF [PAZAR, DoRothEA confidence D]